One subsystem of AGORA2 Flavonifractor plautii ERR2221213, a genome-scale metabolic model of Flavonifractor plautii ERR2221213, version 2.01: 10 reactions and 14 genes.

1. alkaline phosphatase (Dihydroneopterin), EC 3.1.3.1
   7,8-dihydroneopterin 3-triphosphate(4-) + 3 H2O -> Dihydroneopterin + 2 H+ + 3 phosphate  (cytosol)
   Genes: ERR2221213.contigs.RAST.CDS.422 or ERR2221213.contigs.RAST.CDS.3442 or ERR2221213.contigs.RAST.CDS.123 or ERR2221213.contigs.RAST.CDS.747 or ERR2221213.contigs.RAST.CDS.1697 or ERR2221213.contigs.RAST.CDS.695

2. Meso-diaminopimelate D-dehydrogenase, EC 1.4.1.16
   meso-2,6-Diaminoheptanedioate + H2O + NADP+ <-> H+ + L-2-Amino-6-oxopimelate + NADPH + Ammonium  (cytosol)
   Genes: ERR2221213.contigs.RAST.CDS.3602

3. dihydrofolate reductase, EC 1.5.1.3
   7,8-Dihydrofolate + NADP+ <-> Folate + NADPH  (cytosol)
   Genes: ERR2221213.contigs.RAST.CDS.1588 or ERR2221213.contigs.RAST.CDS.3176

4. Dihydrofolate Reductase, EC 1.5.1.3
   7,8-Dihydrofolate + H+ + NADPH <-> NADP+ + 5,6,7,8-Tetrahydrofolate  (cytosol)
   Genes: ERR2221213.contigs.RAST.CDS.1588 or ERR2221213.contigs.RAST.CDS.3176

5. Formate-Tetrahydrofolate Ligase, EC 6.3.2.17
   ATP + Formate + 5,6,7,8-Tetrahydrofolate -> 10-Formyltetrahydrofolate + ADP + phosphate  (cytosol)
   Genes: ERR2221213.contigs.RAST.CDS.3148

6. Methenyltetrahydrofolate Cyclohydrolase, EC 3.5.4.9
   H2O + 5,10-Methenyltetrahydrofolate <-> 10-Formyltetrahydrofolate + H+  (cytosol)
   Genes: ERR2221213.contigs.RAST.CDS.3148 or (ERR2221213.contigs.RAST.CDS.3146 and ERR2221213.contigs.RAST.CDS.3146)

7. Formiminotetrahydrofolate Cyclodeaminase (Ec 4.3.1.4), EC 3.2.1.18
   5-Formiminotetrahydrofolate + 2 H+ <-> 5,10-Methenyltetrahydrofolate + Ammonium  (cytosol)
   Genes: ERR2221213.contigs.RAST.CDS.3147

8. Methylenetetrahydrofolate Dehydrogenase (NADP), EC 1.5.1.5
   5,10-Methylenetetrahydrofolate + NADP+ <-> 5,10-Methenyltetrahydrofolate + NADPH  (cytosol)
   Genes: ERR2221213.contigs.RAST.CDS.3146 and ERR2221213.contigs.RAST.CDS.3146

9. 5-Formethyltetrahydrofolate Cyclo-Ligase, EC 6.3.3.2
   5-formyltetrahydrofolate(2-) + ATP -> ADP + 5,10-Methenyltetrahydrofolate + phosphate  (cytosol)
   Genes: ERR2221213.contigs.RAST.CDS.2741

10. methylenetetrahydrofolate reductase NADPH2, EC 1.5.1.20
   5-Methyltetrahydrofolate + NADP+ <-> 2 H+ + 5,10-Methylenetetrahydrofolate + NADPH  (cytosol)
   Genes: ERR2221213.contigs.RAST.CDS.3023

Genes: ERR2221213.contigs.RAST.CDS.422, ERR2221213.contigs.RAST.CDS.3442, ERR2221213.contigs.RAST.CDS.123, ERR2221213.contigs.RAST.CDS.747, ERR2221213.contigs.RAST.CDS.1697, ERR2221213.contigs.RAST.CDS.695, ERR2221213.contigs.RAST.CDS.3602, ERR2221213.contigs.RAST.CDS.1588, ERR2221213.contigs.RAST.CDS.3176, ERR2221213.contigs.RAST.CDS.3147, ERR2221213.contigs.RAST.CDS.2741, ERR2221213.contigs.RAST.CDS.3148, ERR2221213.contigs.RAST.CDS.3023, ERR2221213.contigs.RAST.CDS.3146

Subsystem: Folate metabolism